Organism: Armadillidium nasatum. Proteins placed by automatic annotation (unreviewed entries).

Member: diacylglycerol kinase (ATP) (EC 2.7.1.107); acylglycerol kinase (EC 2.7.1.94); ceramide kinase (EC 2.7.1.138). Genes: AGK (Anas_01131, A0A5N5SX88)
  1,2-di-(9Z-octadecenoyl)-sn-glycerol + ATP = 1,2-di-(9Z-octadecenoyl)-sn-glycero-3-phosphate + ADP + H(+) [RHEA:40327]
  a 1,2-diacyl-sn-glycerol + ATP = a 1,2-diacyl-sn-glycero-3-phosphate + ADP + H(+) [RHEA:10272]
  a 1-acyl-sn-glycerol + ATP = a 1-acyl-sn-glycero-3-phosphate + ADP + H(+) [RHEA:33747]
  1-(5Z,8Z,11Z,14Z-eicosatetraenoyl)-sn-glycerol + ATP = 1-(5Z,8Z,11Z,14Z-eicosatetraenoyl)-sn-glycero-3-phosphate + ADP + H(+) [RHEA:43328]
  a monoacylglycerol + ATP = a monoacyl-sn-glycero-3-phosphate + ADP + H(+) [RHEA:19293]
  1-(9Z-octadecenoyl)-sn-glycerol + ATP = 1-(9Z-octadecenoyl)-sn-glycero-3-phosphate + ADP + H(+) [RHEA:41079]
  a 2-acylglycerol + ATP = a 2-acyl-sn-glycerol 3-phosphate + ADP + H(+) [RHEA:39847]
  1-hexadecanoyl-sn-glycerol + ATP = 1-hexadecanoyl-sn-glycero-3-phosphate + ADP + H(+) [RHEA:43308]
  N-(hexanoyl)sphing-4-enine + ATP = N-hexanoylsphing-4-enine 1-phosphate + ADP + H(+) [RHEA:43312]
  2-(5Z,8Z,11Z,14Z-eicosatetraenoyl)-glycerol + ATP = 2-(5Z,8Z,11Z,14Z-eicosatetraenoyl)-sn-glycero-3-phosphate + ADP + H(+) [RHEA:43316]
  an N-acylsphing-4-enine + ATP = an N-acylsphing-4-enine 1-phosphate + ADP + H(+) [RHEA:17929]

Pathway: glycerolipid metabolism (lipid metabolism) in Armadillidium nasatum.
